GDP-alpha-D-mannose biosynthesis in Leptotrombidium deliense

Class: Nucleotide-sugar biosynthesis. Proteins placed by automatic annotation (unreviewed entries).

Sub-pathway: alpha-D-mannose 1-phosphate from D-fructose 6-phosphate
Step 1 of 2: mannose-6-phosphate isomerase (EC 5.3.1.8). Genes: B4U80_02480 (A0A443SMR1)
  D-mannose 6-phosphate = D-fructose 6-phosphate [RHEA:12356]
Step 2 of 2: phosphomannomutase (EC 5.4.2.8). Genes: B4U80_06428 (A0A443S3T0)
  alpha-D-mannose 1-phosphate = D-mannose 6-phosphate [RHEA:11140]

Not placed at a step:
Other members. Genes: B4U80_10241 (A0A443S520)
